Ubiquinone and other terpenoid-quinone biosynthesis in Corynebacterium pseudogenitalium ATCC 33035
Subsystem of AGORA2 Corynebacterium pseudogenitalium ATCC 33035, a genome-scale metabolic model of Corynebacterium pseudogenitalium ATCC 33035, version 2.01. It holds 18 reactions and 5 genes.

- chorismate => 4-hydroxybenzoate + Pyruvate in the cytosol. Chorismate pyruvate lyase (EC 4.1.3.40), no gene assigned.
- 4-hydroxybenzoate + all-trans-Octaprenyl diphosphate => 3-Octaprenyl-4-hydroxybenzoate + Diphosphate in the cytosol. Hydroxybenzoate octaprenyltransferase (EC 2.5.1.39), no gene assigned.
- 3-Octaprenyl-4-hydroxybenzoate + proton => 2-Octaprenylphenol + Carbon dioxide in the cytosol. Octaprenyl-hydroxybenzoate decarboxylase (EC 4.1.1.-), no gene assigned.
- 2-Octaprenylphenol + 2 ATP + 3 Water + Nicotinamide adenine dinucleotide => 2-Octaprenyl-6-hydroxyphenol + 2 ADP + 3 proton + Nicotinamide adenine dinucleotide - reduced + 2 hydrogenphosphate in the cytosol. 2-Octaprenylphenol hydroxylase (anaerobic), no gene assigned.
- 2-Octaprenyl-6-hydroxyphenol + S-Adenosyl-L-methionine => 2-Octaprenyl-6-methoxyphenol + S-Adenosyl-L-homocysteine + proton in the cytosol. 2-octaprenyl-6-hydroxyphenol methylase (EC 2.1.1.222, 2.1.1.64), no gene assigned.
- 2-Octaprenyl-6-methoxyphenol + 2 ATP + 3 Water + Nicotinamide adenine dinucleotide => 2-Octaprenyl-6-methoxy-1,4-benzoquinol + 2 ADP + 3 proton + Nicotinamide adenine dinucleotide - reduced + 2 hydrogenphosphate in the cytosol. 2-octaprenyl-6-methoxyphenol hydroxylase (anaerobic) (EC 1.14.13.-), no gene assigned.
- 2-Octaprenyl-6-methoxy-1,4-benzoquinol + S-Adenosyl-L-methionine => 2-Octaprenyl-3-methyl-6-methoxy- 1,4-benzoquinol + S-Adenosyl-L-homocysteine + proton in the cytosol. 2-Octaprenyl-6-methoxy-benzoquinol methylase (EC 2.1.1.201), no gene assigned.
- 2-Octaprenyl-3-methyl-6-methoxy- 1,4-benzoquinol + 2 ATP + 3 Water + Nicotinamide adenine dinucleotide => 2-Octaprenyl-3-methyl-5-hydroxy-6-methoxy-1,4-benzoquinol + 2 ADP + 3 proton + Nicotinamide adenine dinucleotide - reduced + 2 hydrogenphosphate in the cytosol. 2-Octaprenyl-3-methyl-6-methoxy-1,4-benzoquinol hydroxylase (anaerobic) (EC 1.14.13.-), no gene assigned.
- 2-Octaprenyl-3-methyl-5-hydroxy-6-methoxy-1,4-benzoquinol + S-Adenosyl-L-methionine => S-Adenosyl-L-homocysteine + proton + Ubiquinol-8 in the cytosol. 3-Dimethylubiquinonol 3-methyltransferase (EC 2.1.1.64), no gene assigned.
- chorismate <=> Isochorismate in the cytosol. isochorismate synthase (EC 5.4.99.6), encoded by HMPREF0305_RS03340.
- 2-Oxoglutarate + proton + Isochorismate => 2-Succinyl-5-enolpyruvyl-6-hydroxy-3-cyclohexene-1-carboxylate + Carbon dioxide in the cytosol. 2-succinyl-5-enolpyruvyl-6-hydroxy-3-cyclohexene-1-carboxylic-acid synthase (EC 2.2.1.9), encoded by HMPREF0305_RS01840.
- 2-Succinyl-5-enolpyruvyl-6-hydroxy-3-cyclohexene-1-carboxylate => 2-Succinyl-6-hydroxy-2,4-cyclohexadiene-1-carboxylate + Pyruvate in the cytosol. 2-succinyl-6-hydroxy-2,4-cyclohexadiene-1-carboxylate synthase (EC 4.2.99.20), no gene assigned.
- 2-Succinyl-6-hydroxy-2,4-cyclohexadiene-1-carboxylate => Water + o-Succinylbenzoate in the cytosol. O-succinylbenzoate-CoA synthase (EC 4.2.1.-), encoded by HMPREF0305_RS01860.
- ATP + Coenzyme A + o-Succinylbenzoate => AMP + Diphosphate + O-Succinylbenzoyl-CoA in the cytosol. o-succinylbenzoate-CoA ligase (EC 6.2.1.26), encoded by HMPREF0305_RS01900.
- proton + O-Succinylbenzoyl-CoA => 1,4-Dihydroxy-2-naphthoyl-CoA + Water in the cytosol. 1,4-dihydroxy-2-naphthoyl-CoA synthase, encoded by HMPREF0305_RS01870.
- O-Succinylbenzoyl-CoA => Coenzyme A + 1,4-Dihydroxy-2-naphthoate in the cytosol. naphthoate synthase (EC 4.1.3.36), encoded by HMPREF0305_RS01870.
- 1,4-Dihydroxy-2-naphthoate + proton + all-trans-Octaprenyl diphosphate => 2-Demethylmenaquinol 8 + Carbon dioxide + Diphosphate in the cytosol. 1,4-dihydroxy-2-naphthoate octaprenyltransferase (EC 2.5.1.74), no gene assigned.
- 2-Demethylmenaquinol 8 + S-Adenosyl-L-methionine => S-Adenosyl-L-homocysteine + proton + Menaquinol 8 in the cytosol. S-adenosylmethione:2-demthylmenaquinole methyltransferase (menaquinone 8) (EC 2.1.1.163), no gene assigned.

Genes: HMPREF0305_RS01870, HMPREF0305_RS03340, HMPREF0305_RS01840, HMPREF0305_RS01900, HMPREF0305_RS01860